MapMan bin: Nutrient uptake > nitrogen assimilation > systemic nitrogen signalling > CEP-receptor kinase (CEPR)
Species: Zea mays
Database: MapMan bin assignment (MapMan store resource 537)
Identifier: 25.1.1.2
Parent bin: Nutrient uptake > nitrogen assimilation > systemic nitrogen signalling

Genes assigned to this bin (4):
- LOC103652818 (receptor-like protein kinase HSL1)
- LOC103640923 (receptor protein-tyrosine kinase CEPR1)
- LOC103650929 (receptor protein-tyrosine kinase CEPR2)
- LOC103650299 (receptor protein-tyrosine kinase CEPR1)
